# Nutrient uptake > phosphorus assimilation > phosphate uptake > phosphate transporter (PHO1)

Organism: Eucalyptus grandis
Source: MapMan bin assignment (PLAZA 5.0)

Genes assigned to this bin (13):
- LOC104433320 (phosphate transporter PHO1 homolog 1)
- LOC104433434 (phosphate transporter PHO1 homolog 10)
- LOC104453842 (phosphate transporter PHO1 homolog 1)
- Eucgr.H00142
- Eucgr.L02577
- LOC104416091 (phosphate transporter PHO1)
- LOC104414467 (phosphate transporter PHO1)
- Eucgr.I01965
- LOC104419379 (phosphate transporter PHO1 homolog 9)
- LOC104419375 (phosphate transporter PHO1 homolog 9)
- LOC104456087 (phosphate transporter PHO1)
- LOC104419373 (phosphate transporter PHO1 homolog 9)
- LOC104419377 (phosphate transporter PHO1 homolog 9)

Identifier: 25.3.2.2
Parent bin: Nutrient uptake > phosphorus assimilation > phosphate uptake
